A KEGG organism pathway
Organism: Aliarcobacter skirrowii (Prokaryotes > Bacteria > Campylobacterota > Aliarcobacter)
Genes are placed on KEGG's reference pathway by orthology. The organism may not use every step.

## Reaction sequence 1
1. Oxaloacetate => Phosphoenolpyruvate. ATP + Oxaloacetate <=> ADP + Phosphoenolpyruvate + CO2 (R00341, EC 4.1.1.49). Catalysed by phosphoenolpyruvate carboxykinase (ATP): pckA (EI285_04840).
2. Phosphoenolpyruvate <=> 2-Phospho-D-glycerate. 2-Phospho-D-glycerate <=> Phosphoenolpyruvate + H2O (R00658, EC 4.2.1.11). Catalysed by enolase 1/2/3: eno (EI285_09300).
3. 2-Phospho-D-glycerate <=> 3-Phospho-D-glycerate (R01518, EC 5.4.2.12). Catalysed by 2,3-bisphosphoglycerate-independent phosphoglycerate mutase: EI285_02245.
4. 3-Phospho-D-glycerate <=> 3-Phospho-D-glyceroyl phosphate. ATP + 3-Phospho-D-glycerate <=> ADP + 3-Phospho-D-glyceroyl phosphate (R01512, EC 2.7.2.3). Catalysed by phosphoglycerate kinase: pgk (EI285_08780).
5. 3-Phospho-D-glyceroyl phosphate <=> D-Glyceraldehyde 3-phosphate. D-Glyceraldehyde 3-phosphate + Orthophosphate + NAD+ <=> 3-Phospho-D-glyceroyl phosphate + NADH + H+ (R01061, EC 1.2.1.12). Catalysed by glyceraldehyde 3-phosphate dehydrogenase (phosphorylating): EI285_00600, gap (EI285_08775).
6. D-Glyceraldehyde 3-phosphate <=> Glycerone phosphate (R01015, EC 5.3.1.1). Catalysed by triosephosphate isomerase (TIM): EI285_08785.
7. Glycerone phosphate + D-Glyceraldehyde 3-phosphate <=> D-Fructose 1,6-bisphosphate. D-Fructose 1,6-bisphosphate <=> Glycerone phosphate + D-Glyceraldehyde 3-phosphate (R01068, EC 4.1.2.13). Catalysed by fructose-bisphosphate aldolase, class II: EI285_01695.
8. D-Fructose 1,6-bisphosphate => D-Fructose 6-phosphate. D-Fructose 1,6-bisphosphate + H2O <=> D-Fructose 6-phosphate + Orthophosphate (R00762, EC 3.1.3.11). Catalysed by fructose-1,6-bisphosphatase I: EI285_04875.

## Reaction sequence 2
1. Pyruvate + Thiamin diphosphate => 2-(alpha-Hydroxyethyl)thiamine diphosphate. Pyruvate + Thiamin diphosphate <=> 2-(alpha-Hydroxyethyl)thiamine diphosphate + CO2 (R00014, EC 1.2.4.1). Catalysed by pyruvate dehydrogenase E1 component: aceE (EI285_03450).
2. 2-(alpha-Hydroxyethyl)thiamine diphosphate + Enzyme N6-(lipoyl)lysine <=> [Dihydrolipoyllysine-residue acetyltransferase] S-acetyldihydrolipoyllysine + Thiamin diphosphate (R03270, EC 1.2.4.1). Catalysed by pyruvate dehydrogenase E1 component: aceE.
3. [Dihydrolipoyllysine-residue acetyltransferase] S-acetyldihydrolipoyllysine <=> Acetyl-CoA + Enzyme N6-(dihydrolipoyl)lysine. Acetyl-CoA + Enzyme N6-(dihydrolipoyl)lysine <=> CoA + [Dihydrolipoyllysine-residue acetyltransferase] S-acetyldihydrolipoyllysine (R02569, EC 2.3.1.12). Catalysed by pyruvate dehydrogenase E2 component (dihydrolipoyllysine-residue acetyltransferase): EI285_03445.
* Alternative to steps 1-3: Pyruvate => Acetyl-CoA. Pyruvate + CoA + NAD+ <=> Acetyl-CoA + CO2 + NADH + H+ (R00209, EC 1.2.1.104). Catalysed by pyruvate dehydrogenase E1 component: aceE; dihydrolipoyl dehydrogenase: lpdA (EI285_03440); pyruvate dehydrogenase E2 component (dihydrolipoyllysine-residue acetyltransferase): EI285_03445. Alternatively: 2 Reduced ferredoxin + Acetyl-CoA + CO2 + 2 H+ <=> 2 Oxidized ferredoxin + Pyruvate + CoA (R01196, EC 1.2.7.11). Catalysed by 2-oxoglutarate/2-oxoacid ferredoxin oxidoreductase subunit alpha: EI285_05790; 2-oxoglutarate/2-oxoacid ferredoxin oxidoreductase subunit beta: EI285_05795.
4. Enzyme N6-(dihydrolipoyl)lysine <=> Enzyme N6-(lipoyl)lysine. Enzyme N6-(dihydrolipoyl)lysine + NAD+ <=> Enzyme N6-(lipoyl)lysine + NADH + H+ (R07618, EC 1.8.1.4). Catalysed by dihydrolipoyl dehydrogenase: lpdA.

## Reaction sequence 3 (genes listed for only part of it)
1. alpha-D-Glucose => alpha-D-Glucose 6-phosphate. Reaction R01786 or R02189 or R09085. No gene is listed for this step.
2. alpha-D-Glucose 6-phosphate <=> D-Fructose 6-phosphate (R13199, EC 5.3.1.9). Catalysed by glucose-6-phosphate isomerase: EI285_04365.
3. D-Fructose 6-phosphate => D-Fructose 1,6-bisphosphate. Reaction R00756 or R05805. No gene is listed for this step.
4. D-Fructose 1,6-bisphosphate <=> Glycerone phosphate + D-Glyceraldehyde 3-phosphate. Reaction R01068 (EI285_01695), as in step 7 of reaction sequence 1.
5. Glycerone phosphate <=> D-Glyceraldehyde 3-phosphate. Reaction R01015 (EI285_08785), as in step 6 of reaction sequence 1.
6. D-Glyceraldehyde 3-phosphate <=> 3-Phospho-D-glyceroyl phosphate. Reaction R01061 (EI285_00600, gap), as in step 5 of reaction sequence 1.
7. 3-Phospho-D-glyceroyl phosphate <=> 3-Phospho-D-glycerate. Reaction R01512 (pgk), as in step 4 of reaction sequence 1.
8. 3-Phospho-D-glycerate <=> 2-Phospho-D-glycerate. Reaction R01518 (EI285_02245), as in step 3 of reaction sequence 1.
9. 2-Phospho-D-glycerate <=> Phosphoenolpyruvate. Reaction R00658 (eno), as in step 2 of reaction sequence 1.
10. Phosphoenolpyruvate => Pyruvate. ATP + Pyruvate <=> ADP + Phosphoenolpyruvate (R00200, EC 2.7.1.40). Catalysed by pyruvate kinase: pyk (EI285_08520).

## Further reactions
* alpha-D-Glucose 6-phosphate <=> beta-D-Glucose 6-phosphate (R02739, EC 5.3.1.9). Catalysed by glucose-6-phosphate isomerase: EI285_04365.
* alpha-D-Glucose 6-phosphate <=> beta-D-Fructose 6-phosphate (R02740, EC 5.3.1.9). Catalysed by glucose-6-phosphate isomerase: EI285_04365.
* Acetate => Acetyl-CoA. ATP + Acetate + CoA <=> AMP + Diphosphate + Acetyl-CoA (R00235, EC 6.2.1.1). Catalysed by acetyl-CoA synthetase: EI285_07620.
* Acetaldehyde <=> Acetate. Acetaldehyde + NADP+ + H2O <=> Acetate + NADPH + H+ (R00711, EC 1.2.1.-). Catalysed by aldehyde dehydrogenase: EI285_01705.
* D-Glucose 1-phosphate <=> alpha-D-Glucose 6-phosphate (R00959, EC 5.4.2.2). Catalysed by phosphomannomutase / phosphoglucomutase: EI285_04375.

This pathway is Glycolysis / Gluconeogenesis - Aliarcobacter skirrowii.
KEGG pathway ask00010
Class: Metabolism > Carbohydrate metabolism

## Modules complete in this genome
* Glycolysis, core module involving three-carbon compounds (M00002)
* Gluconeogenesis, oxaloacetate => fructose-6P (M00003)
* Pyruvate oxidation, pyruvate => acetyl-CoA (M00307)
